Pathway: Circadian rhythm - Hylobates moloch (silvery gibbon)
KEGG pathway hmh04710
Organism: Hylobates moloch (silvery gibbon) (Eukaryotes > Animals > Mammals > Primates)
Genes are placed on KEGG's reference pathway by orthology. The organism may not use every step.
Class: Organismal Systems > Environmental adaptation

Interactions and regulation (reference wiring, genes placed by orthology):
* Key: -> activation, -| inhibition, => induced expression, =| repressed expression, --- binding, -+- dissociation, ..> indirect effect, -/- lost interaction, ... state change.
* RORA/RORB/RORC is linked to NFIL3, BMAL1 and CRY2/CRY1 (relation type not given)
* CREB1 is linked to PER1/PER2/PER3 (relation type not given)
* NR1D1/NR1D2 is linked to NFIL3, BMAL1 and CRY2/CRY1 (relation type not given)
* NFIL3 is linked to RORA/RORB/RORC, NR1D1/NR1D2 and PER1/PER2/PER3 (relation type not given)
* BHLHE41/116465938 [BHLHB2] is linked to BMAL1 (relation type not given)
* DBP is linked to RORA/RORB/RORC, NR1D1/NR1D2 and PER1/PER2/PER3 (relation type not given)
* The complex of CRY2/CRY1 + PER2 + CSNK1D/CSNK1E is linked to the complex of BMAL1 + CLOCK/NPAS2 (relation type not given)
* The complex of BMAL1 + CLOCK/NPAS2 is linked to CRY2/CRY1, PER1/PER2/PER3, BHLHE41/116465938 [BHLHB2], DBP and NR1D1/NR1D2 (relation type not given)
* CSNK1D/CSNK1E is linked to PER1/PER2/PER3 (relation type not given)
* The complex of RBX1 group (RBX1, CUL1, SKP1, 116470866 [CUL1], 116472739 [SKP1]) + FBXW11/BTRC is linked to PER1/PER2/PER3 (relation type not given)
* The complex of RBX1 group + 116470467 [FBXL21] is linked to CRY2/CRY1 (relation type not given)
* 116470467 [FBXL21] is linked to FBXL3 (relation type not given)
* The complex of RBX1 group + FBXL3 is linked to CRY2/CRY1 (relation type not given)
* PRKAA1 group (PRKAA1, PRKAA2, PRKAB2, PRKAB1, PRKAG1, PRKAG3, PRKAG2) is linked to CRY2/CRY1 (relation type not given)

Genes:
* CLOCK (116467567): circadian locomoter output cycles protein kaput isoform X2 [K02223; EC 2.3.1.48]
* CRY2 (116476309): cryptochrome [K02295]
* CRY1 (116477995): cryptochrome [K02295]
* BMAL1 (116476496): basic helix-loop-helix ARNT-like protein 1 isoform X1 [K02296]
* PER2 (116809367): period circadian protein homolog 2 isoform X1 [K02633]
* SKP1 (116471506): S-phase kinase-associated protein 1 [K03094]
* 116472739: S-phase kinase-associated protein 1-like [K03094]
* 116470866: LOW QUALITY PROTEIN: cullin-1 [K03347]
* CUL1 (116814485): cullin-1 [K03347]
* FBXW11 (116471847): F-box/WD repeat-containing protein 11 isoform X1 [K03362]
* BTRC (116484796): F-box/WD repeat-containing protein 1A isoform X1 [K03362]
* NR1D1 (116474771): nuclear receptor subfamily 1 group D member 1 [K03728]
* 116465938: class B basic helix-loop-helix protein 2 [K03729]
* BHLHE41 (116472790): class B basic helix-loop-helix protein 3 [K03730]
* RBX1 (116458544): E3 ubiquitin-protein ligase RBX1 [K03868; EC 2.3.2.32]
* CREB1 (116810385): cyclic AMP-responsive element-binding protein 1 isoform X3 [K05870]
* PRKAA1 (116456560): 5'-AMP-activated protein kinase catalytic subunit alpha-1 isoform X1 [K07198; EC 2.7.11.31]
* PRKAA2 (116458112): 5'-AMP-activated protein kinase catalytic subunit alpha-2 isoform X1 [K07198; EC 2.7.11.31]
* PRKAB2 (116468021): 5'-AMP-activated protein kinase subunit beta-2 isoform X1 [K07199]
* PRKAB1 (116477841): 5'-AMP-activated protein kinase subunit beta-1 [K07199]
* PRKAG1 (116461671): 5'-AMP-activated protein kinase subunit gamma-1 [K07200]
* PRKAG3 (116810283): 5'-AMP-activated protein kinase subunit gamma-3 [K07200]
* PRKAG2 (116814555): 5'-AMP-activated protein kinase subunit gamma-2 isoform X1 [K07200]
* NR1D2 (116473739): nuclear receptor subfamily 1 group D member 2 [K08531]
* RORA (116482082): nuclear receptor ROR-alpha isoform X1 [K08532]
* RORB (116475158): RAR-related orphan receptor beta [K08533]
* RORC (116469430): nuclear receptor ROR-gamma isoform X2 [K08534]
* CSNK1D (116483912): casein kinase I isoform X1 [K08959; EC 2.7.11.1]
* CSNK1E (116459388): casein kinase I isoform X1 [K08960; EC 2.7.11.1]
* NPAS2 (116483040): neuronal PAS domain-containing protein 2 [K09026]
* DBP (116478246): albumin D box-binding protein [K09056]
* NFIL3 (116475234): nuclear factor, interleukin 3 regulated [K09059]
* FBXL3 (116467362): F-box\/LRR-repeat protein 3 [K10269]
* 116470467: putative F-box\/LRR-repeat protein 21 [K10287]
* PER1 (116458635): period circadian protein homolog 1 isoform X1 [K21944]
* PER3 (116812866): period circadian protein homolog 3 isoform X1 [K21945]
